Novobiocin biosynthesis - Bacillus infantis
KEGG pathway bif00401
Organism: Bacillus infantis (Prokaryotes > Bacteria > Bacilli > Bacillus)
The steps and any description are KEGG's general ones. This genome's genes are matched to them by orthology.
Class: Metabolism > Biosynthesis of other secondary metabolites

Reactions
  L-Tyrosine <=> 3-(4-Hydroxyphenyl)pyruvate. L-Tyrosine + 2-Oxoglutarate <=> 3-(4-Hydroxyphenyl)pyruvate + L-Glutamate (R00734, EC 2.6.1.1, 2.6.1.9). Catalysed by aspartate aminotransferase: N288_16855; histidinol-phosphate aminotransferase: N288_11540, N288_17010.
  Prephenate => 3-(4-Hydroxyphenyl)pyruvate. Prephenate + NAD+ <=> 3-(4-Hydroxyphenyl)pyruvate + CO2 + NADH + H+ (R01728, EC 1.3.1.12). Catalysed by prephenate dehydrogenase: N288_17005.
